Cell division > meiotic recombination > meiotic crossover > class I interference-sensitive crossover pathway > SHOC1-PTD heterodimer
Manihot esculenta, MapMan bin assignment (MapMan store resource 540)

Identifier: 13.3.5.1.5
Parent bin: Cell division > meiotic recombination > meiotic crossover > class I interference-sensitive crossover pathway
Child terms with annotated genes: Cell division > meiotic recombination > meiotic crossover > class I interference-sensitive crossover pathway > SHOC1-PTD heterodimer > component PTD (1); Cell division > meiotic recombination > meiotic crossover > class I interference-sensitive crossover pathway > SHOC1-PTD heterodimer > component SHOC1/ZIP2 (1)

Cell division > meiotic recombination > meiotic crossover > class I interference-sensitive crossover pathway > SHOC1-PTD heterodimer > component PTD (1):
- LOC110608768 (protein PARTING DANCERS)

Cell division > meiotic recombination > meiotic crossover > class I interference-sensitive crossover pathway > SHOC1-PTD heterodimer > component SHOC1/ZIP2 (1):
- LOC110617067 (protein SHORTAGE IN CHIASMATA 1)
